augustus_masked-scaffold3506-abinit-gene-1.0 targets (part 6 of 6)
Eragrostis tef, PlantRegMap

Method: promoter scan with the factor's binding motif, no further support

Genes with the motif in their promoter, continued:
maker-scaffold2985-augustus-gene-0.18, maker-scaffold1813-snap-gene-0.36, augustus_masked-scaffold7411-abinit-gene-0.3, maker-scaffold2636-snap-gene-1.35, maker-scaffold6472-augustus-gene-0.26, maker-scaffold1515-augustus-gene-0.28, maker-scaffold3901-snap-gene-0.41, snap_masked-scaffold8630-abinit-gene-0.13, maker-scaffold2583-augustus-gene-0.24, snap_masked-scaffold3182-abinit-gene-0.18, augustus_masked-scaffold19327-abinit-gene-0.0, maker-scaffold4860-augustus-gene-0.29, maker-scaffold3938-augustus-gene-0.15, augustus_masked-scaffold3419-abinit-gene-0.9, maker-scaffold738-snap-gene-2.54, maker-scaffold1795-augustus-gene-1.42, maker-scaffold552-snap-gene-0.40, maker-scaffold1372-snap-gene-0.34, snap_masked-scaffold725-abinit-gene-1.17, maker-scaffold1300-augustus-gene-0.37, maker-C8330533-augustus-gene-0.2, augustus_masked-scaffold1768-abinit-gene-0.5, maker-scaffold614-snap-gene-0.22, maker-scaffold4644-augustus-gene-1.37, snap_masked-scaffold5033-abinit-gene-0.9,
snap_masked-scaffold3936-abinit-gene-0.17, maker-scaffold2121-snap-gene-0.29, maker-scaffold4663-augustus-gene-0.25, maker-scaffold8596-augustus-gene-0.41, snap_masked-scaffold781-abinit-gene-3.30, maker-scaffold330-snap-gene-1.54, maker-scaffold1346-snap-gene-3.52, maker-scaffold4505-augustus-gene-0.29, augustus_masked-scaffold11828-abinit-gene-0.3, maker-scaffold5866-augustus-gene-0.33, maker-scaffold1322-augustus-gene-0.43, maker-scaffold456-snap-gene-0.44, maker-scaffold1056-snap-gene-0.46, augustus_masked-scaffold17850-abinit-gene-0.0, maker-scaffold2395-snap-gene-0.32, snap_masked-scaffold1798-abinit-gene-0.17, maker-scaffold4826-snap-gene-0.35, augustus_masked-scaffold1283-abinit-gene-0.4, maker-scaffold883-augustus-gene-1.41, maker-scaffold2300-snap-gene-1.19, maker-scaffold5458-augustus-gene-2.32, maker-scaffold4856-augustus-gene-0.39, maker-scaffold258-augustus-gene-0.40, augustus_masked-scaffold13088-abinit-gene-0.4, maker-scaffold651-augustus-gene-0.37,
maker-scaffold2910-augustus-gene-1.42, maker-scaffold7713-augustus-gene-0.23, maker-scaffold7426-augustus-gene-0.11, maker-scaffold2936-augustus-gene-1.36, maker-scaffold6231-snap-gene-0.35, augustus_masked-scaffold1285-abinit-gene-0.8, maker-scaffold3695-snap-gene-1.9, snap_masked-scaffold5081-abinit-gene-1.9, maker-scaffold7537-augustus-gene-0.19, maker-scaffold233-snap-gene-1.37, maker-scaffold19718-snap-gene-0.7, maker-scaffold2696-snap-gene-0.30, maker-scaffold8800-augustus-gene-0.42, maker-scaffold2307-augustus-gene-1.40, maker-scaffold226-augustus-gene-1.34, maker-scaffold4519-augustus-gene-1.40, maker-scaffold2868-snap-gene-1.58, maker-scaffold2729-snap-gene-0.49, maker-scaffold8505-snap-gene-0.28, maker-scaffold1402-snap-gene-0.52, maker-scaffold4599-snap-gene-1.47, augustus_masked-scaffold3244-abinit-gene-1.7, maker-scaffold4314-snap-gene-2.34, maker-scaffold3829-augustus-gene-2.13, maker-scaffold3737-snap-gene-1.13,
maker-scaffold5820-snap-gene-0.34, maker-scaffold6947-augustus-gene-0.38, maker-scaffold3929-augustus-gene-1.33, maker-scaffold3570-snap-gene-1.36, maker-scaffold8749-augustus-gene-0.21, maker-scaffold1376-augustus-gene-1.29, augustus_masked-scaffold16025-abinit-gene-0.7, maker-scaffold2389-augustus-gene-0.30, snap_masked-scaffold6382-abinit-gene-1.22, maker-scaffold13581-snap-gene-0.9, snap_masked-scaffold2788-abinit-gene-1.22, maker-scaffold3907-augustus-gene-0.28, augustus_masked-scaffold1261-abinit-gene-1.3, maker-scaffold1801-augustus-gene-0.25, maker-scaffold5075-augustus-gene-0.33, maker-scaffold4998-snap-gene-0.31, maker-scaffold7017-snap-gene-0.31, maker-scaffold6311-snap-gene-0.32, snap_masked-scaffold4821-abinit-gene-0.3, maker-scaffold1807-snap-gene-0.8, snap_masked-scaffold11835-abinit-gene-0.11, maker-scaffold4514-snap-gene-0.20, maker-scaffold10365-snap-gene-0.46, snap_masked-scaffold4451-abinit-gene-0.11, maker-scaffold2455-augustus-gene-0.11,
maker-scaffold3061-snap-gene-0.45, maker-scaffold4643-snap-gene-0.12, maker-scaffold637-augustus-gene-0.34, maker-scaffold7881-snap-gene-0.15, maker-scaffold6671-snap-gene-0.35, maker-scaffold10665-augustus-gene-0.10, augustus_masked-scaffold3412-abinit-gene-2.10, maker-scaffold988-augustus-gene-0.38, maker-scaffold2780-augustus-gene-0.33, snap_masked-scaffold3423-abinit-gene-1.3, maker-scaffold624-augustus-gene-1.32, maker-scaffold4231-snap-gene-0.28, maker-scaffold4605-snap-gene-1.24, maker-scaffold7292-snap-gene-0.34, maker-scaffold445-snap-gene-1.37, snap_masked-scaffold2585-abinit-gene-0.17, maker-scaffold7069-snap-gene-0.35, snap_masked-scaffold3851-abinit-gene-2.16, maker-scaffold4103-snap-gene-0.27, maker-scaffold1919-snap-gene-1.25, maker-scaffold4918-snap-gene-1.38, maker-scaffold473-augustus-gene-0.20, maker-scaffold1814-snap-gene-0.51, maker-scaffold3290-snap-gene-0.19, maker-scaffold2443-snap-gene-1.38,
maker-scaffold4789-augustus-gene-0.19, maker-scaffold296-augustus-gene-2.24, maker-scaffold458-augustus-gene-1.40, maker-scaffold105-augustus-gene-6.32, maker-scaffold409-augustus-gene-1.42, snap_masked-scaffold3660-abinit-gene-0.12, maker-scaffold1130-augustus-gene-1.24, maker-scaffold991-augustus-gene-1.23, maker-scaffold1316-augustus-gene-1.40, maker-scaffold5876-snap-gene-0.43, maker-scaffold3692-snap-gene-0.57, maker-scaffold1033-augustus-gene-0.28, snap_masked-scaffold2710-abinit-gene-0.25, maker-scaffold3482-augustus-gene-0.36, maker-scaffold14131-snap-gene-0.14, snap_masked-scaffold1662-abinit-gene-0.26, maker-scaffold4701-snap-gene-0.34, maker-scaffold2533-augustus-gene-0.23, maker-scaffold5306-snap-gene-1.40, maker-scaffold4604-snap-gene-1.31, maker-scaffold1573-snap-gene-1.29, maker-scaffold501-augustus-gene-1.30, augustus_masked-scaffold8086-abinit-gene-0.0, snap_masked-scaffold212-abinit-gene-0.13, maker-scaffold955-augustus-gene-0.33,
augustus_masked-scaffold3196-abinit-gene-2.4, maker-scaffold10562-snap-gene-0.11, maker-scaffold3550-augustus-gene-0.25, maker-scaffold5550-snap-gene-1.43, maker-scaffold2737-snap-gene-0.54, augustus_masked-scaffold4152-abinit-gene-1.4, maker-scaffold553-snap-gene-4.39, maker-scaffold5002-augustus-gene-0.36, maker-scaffold202-augustus-gene-3.35, snap_masked-scaffold5551-abinit-gene-0.20, augustus_masked-scaffold8420-abinit-gene-0.3, maker-scaffold15819-snap-gene-0.13, maker-scaffold7338-augustus-gene-0.33, maker-scaffold1329-augustus-gene-0.31, maker-scaffold16291-augustus-gene-0.2, maker-scaffold6039-augustus-gene-0.31, maker-scaffold205-augustus-gene-0.9, augustus_masked-scaffold8224-abinit-gene-0.1, maker-scaffold1984-augustus-gene-1.23, maker-scaffold1524-augustus-gene-0.31, maker-scaffold3647-snap-gene-0.36, maker-scaffold4194-snap-gene-4.11, maker-scaffold765-augustus-gene-0.17, maker-scaffold2606-snap-gene-1.23, maker-scaffold599-snap-gene-1.48,
maker-scaffold987-augustus-gene-0.13, maker-scaffold4829-augustus-gene-0.45, maker-scaffold8184-augustus-gene-0.13, snap_masked-scaffold364-abinit-gene-0.23, snap_masked-scaffold165-abinit-gene-0.21, maker-scaffold9611-snap-gene-0.33, maker-scaffold5002-augustus-gene-2.12, maker-scaffold1282-snap-gene-0.32, snap_masked-scaffold2777-abinit-gene-0.18, maker-scaffold2244-augustus-gene-1.50, maker-scaffold2985-augustus-gene-0.17, maker-scaffold6647-augustus-gene-0.51, maker-scaffold2865-snap-gene-0.36, maker-scaffold3099-augustus-gene-0.33, maker-scaffold6435-augustus-gene-0.46, maker-scaffold2192-augustus-gene-1.33, maker-scaffold6388-snap-gene-0.23, maker-scaffold22-snap-gene-1.26, maker-scaffold7054-snap-gene-0.7, snap_masked-scaffold2140-abinit-gene-0.10, augustus_masked-scaffold5020-abinit-gene-0.3, snap_masked-scaffold1118-abinit-gene-2.20, maker-scaffold6101-snap-gene-0.22, maker-scaffold2578-augustus-gene-0.32, maker-scaffold1849-augustus-gene-1.44,
augustus_masked-scaffold3495-abinit-gene-0.1, maker-scaffold2395-augustus-gene-0.22, maker-scaffold867-snap-gene-0.45, maker-scaffold3210-augustus-gene-1.29, maker-scaffold1973-augustus-gene-1.36, maker-scaffold1854-snap-gene-0.17, maker-scaffold3427-augustus-gene-0.18, maker-scaffold7156-augustus-gene-0.44, augustus_masked-scaffold1732-abinit-gene-1.4, augustus_masked-scaffold2706-abinit-gene-0.11, maker-scaffold714-snap-gene-0.27, maker-scaffold630-snap-gene-0.36, maker-scaffold4219-augustus-gene-0.58, snap_masked-scaffold7999-abinit-gene-0.19, maker-scaffold5667-snap-gene-0.39, maker-scaffold1404-snap-gene-1.36, maker-scaffold1314-snap-gene-1.37, maker-scaffold51-snap-gene-3.53, snap_masked-scaffold605-abinit-gene-0.22, maker-scaffold3216-augustus-gene-0.34, maker-scaffold5606-snap-gene-0.29, maker-scaffold1336-snap-gene-0.50, augustus_masked-scaffold2966-abinit-gene-0.3, maker-scaffold23-augustus-gene-0.37, maker-scaffold773-snap-gene-0.32,
snap_masked-scaffold364-abinit-gene-2.19, maker-scaffold7938-augustus-gene-0.21, maker-scaffold2031-augustus-gene-0.34, maker-C8383423-snap-gene-0.2, maker-scaffold5560-augustus-gene-0.27, maker-scaffold2868-augustus-gene-1.47, maker-scaffold2156-snap-gene-1.46, maker-scaffold3211-snap-gene-1.59, maker-scaffold2914-augustus-gene-1.53, maker-scaffold2042-snap-gene-2.46, maker-scaffold6771-snap-gene-0.42, maker-scaffold1344-snap-gene-1.54, maker-scaffold2871-augustus-gene-3.27, snap_masked-scaffold8941-abinit-gene-0.6, maker-scaffold1184-snap-gene-0.26, maker-scaffold2400-augustus-gene-0.32, maker-scaffold1569-augustus-gene-0.17, maker-scaffold6052-snap-gene-0.48, maker-scaffold8131-augustus-gene-0.7, maker-scaffold973-snap-gene-0.33, maker-scaffold4931-augustus-gene-1.10, snap_masked-scaffold3491-abinit-gene-0.9, maker-scaffold5210-snap-gene-0.32, maker-scaffold1728-snap-gene-1.36, maker-scaffold520-augustus-gene-2.43,
snap_masked-scaffold14278-abinit-gene-0.7, maker-scaffold15732-snap-gene-0.21, maker-scaffold5125-augustus-gene-0.23, maker-scaffold5224-snap-gene-0.30, maker-scaffold6915-augustus-gene-0.32, maker-scaffold699-augustus-gene-1.37, maker-scaffold4609-augustus-gene-0.40, maker-scaffold8270-snap-gene-0.46, maker-scaffold1743-augustus-gene-1.28, maker-scaffold431-snap-gene-0.23, maker-scaffold14058-augustus-gene-0.10, augustus_masked-scaffold2522-abinit-gene-0.1, snap_masked-scaffold2261-abinit-gene-0.22, snap_masked-scaffold5329-abinit-gene-0.26, maker-scaffold5926-augustus-gene-1.39, maker-scaffold4849-snap-gene-0.39, snap_masked-scaffold6363-abinit-gene-1.21, maker-scaffold4888-augustus-gene-0.25, maker-scaffold4318-snap-gene-1.34, augustus_masked-scaffold2233-abinit-gene-0.1, maker-scaffold3569-augustus-gene-1.28, maker-scaffold231-augustus-gene-2.43, augustus_masked-scaffold1277-abinit-gene-0.9, maker-scaffold15706-snap-gene-0.38, augustus_masked-scaffold4460-abinit-gene-0.0,
maker-scaffold6027-augustus-gene-0.16, augustus_masked-scaffold462-abinit-gene-1.4, maker-scaffold2138-augustus-gene-0.26, maker-scaffold2244-augustus-gene-1.54, maker-scaffold5972-snap-gene-0.8, maker-scaffold5687-augustus-gene-1.22, snap_masked-scaffold4918-abinit-gene-1.14, maker-scaffold867-snap-gene-2.25, maker-scaffold6468-augustus-gene-0.41, augustus_masked-scaffold5275-abinit-gene-1.0, maker-scaffold552-snap-gene-1.43, augustus_masked-scaffold1587-abinit-gene-1.0, maker-scaffold2394-snap-gene-1.39, maker-scaffold7182-snap-gene-0.15, maker-scaffold4607-augustus-gene-0.7, maker-scaffold119-augustus-gene-2.35, maker-scaffold12876-augustus-gene-0.20, maker-scaffold6343-snap-gene-1.12, maker-scaffold3512-snap-gene-1.18, maker-scaffold7803-snap-gene-0.11, maker-scaffold16948-augustus-gene-0.6, maker-scaffold6342-snap-gene-0.42, maker-scaffold269-snap-gene-2.87, augustus_masked-scaffold4190-abinit-gene-1.4, maker-scaffold5784-snap-gene-0.34,
maker-scaffold9972-augustus-gene-0.46, maker-scaffold1597-snap-gene-1.42, snap_masked-scaffold55-abinit-gene-1.21, maker-scaffold958-augustus-gene-0.37, maker-scaffold4802-snap-gene-2.23, snap_masked-scaffold4747-abinit-gene-0.7, maker-scaffold10432-snap-gene-0.22, snap_masked-scaffold1219-abinit-gene-0.18, maker-scaffold3333-snap-gene-0.59, maker-scaffold1278-augustus-gene-1.29, snap_masked-scaffold2897-abinit-gene-0.18, snap_masked-scaffold3856-abinit-gene-0.19, augustus_masked-scaffold2567-abinit-gene-0.1, maker-scaffold1960-augustus-gene-0.19, augustus_masked-scaffold781-abinit-gene-0.6, maker-scaffold555-snap-gene-1.56, maker-scaffold5985-snap-gene-0.37, maker-scaffold2950-snap-gene-2.8, maker-scaffold17692-augustus-gene-0.14, maker-scaffold7538-snap-gene-0.28, augustus_masked-scaffold3316-abinit-gene-0.2, maker-scaffold1474-snap-gene-0.19, augustus_masked-scaffold11358-abinit-gene-0.3, snap_masked-scaffold559-abinit-gene-0.11, maker-scaffold552-augustus-gene-0.36,
maker-scaffold7608-snap-gene-0.36, maker-scaffold8451-snap-gene-0.34, maker-scaffold3958-augustus-gene-3.28, maker-scaffold118-augustus-gene-2.34, augustus_masked-scaffold973-abinit-gene-3.2, maker-scaffold10273-augustus-gene-0.24, snap_masked-scaffold2616-abinit-gene-1.9, maker-scaffold11832-snap-gene-0.24, maker-scaffold3207-augustus-gene-0.23, maker-scaffold5315-snap-gene-0.33, maker-scaffold2345-augustus-gene-1.26, maker-scaffold8123-augustus-gene-0.39, snap_masked-scaffold1265-abinit-gene-0.19, snap_masked-scaffold9501-abinit-gene-0.8, maker-scaffold8236-augustus-gene-0.23, maker-scaffold781-snap-gene-2.48, maker-scaffold16-augustus-gene-0.20, maker-scaffold5659-snap-gene-0.50, augustus_masked-scaffold19685-abinit-gene-0.0, maker-scaffold2045-augustus-gene-1.30, maker-scaffold6283-augustus-gene-1.35, maker-scaffold5830-augustus-gene-0.20, maker-scaffold6909-augustus-gene-0.21, maker-scaffold2481-augustus-gene-1.15, maker-scaffold3265-augustus-gene-0.25,
maker-scaffold869-augustus-gene-0.26, maker-scaffold262-snap-gene-0.26, maker-scaffold3685-augustus-gene-1.44, maker-scaffold2194-snap-gene-0.23, snap_masked-scaffold2133-abinit-gene-1.17, maker-scaffold18341-snap-gene-0.13, maker-scaffold8421-snap-gene-0.27, maker-scaffold94-augustus-gene-0.42, snap_masked-scaffold1980-abinit-gene-0.10, maker-scaffold1468-augustus-gene-0.33, augustus_masked-scaffold323-abinit-gene-0.3, maker-scaffold2909-augustus-gene-0.25, snap_masked-scaffold3102-abinit-gene-1.24, augustus_masked-scaffold241-abinit-gene-0.6, maker-scaffold11060-snap-gene-0.39, maker-scaffold1497-snap-gene-0.35, maker-scaffold8032-snap-gene-1.28, maker-scaffold6881-snap-gene-1.20, maker-scaffold3204-augustus-gene-1.27, maker-scaffold1749-augustus-gene-1.29, maker-scaffold2874-augustus-gene-0.13, maker-scaffold146-snap-gene-0.40, maker-scaffold3545-augustus-gene-0.7, maker-scaffold1504-snap-gene-0.37, maker-scaffold4044-augustus-gene-0.44,
maker-scaffold5332-snap-gene-0.30, maker-scaffold3020-augustus-gene-0.29, augustus_masked-scaffold7196-abinit-gene-0.3, maker-scaffold7411-augustus-gene-0.21, maker-scaffold635-snap-gene-0.42, maker-scaffold5861-augustus-gene-1.23, snap_masked-scaffold2522-abinit-gene-1.15, maker-scaffold3099-augustus-gene-0.31, augustus_masked-scaffold435-abinit-gene-1.12, maker-scaffold4284-snap-gene-1.41, snap_masked-scaffold843-abinit-gene-0.11, maker-scaffold5133-snap-gene-0.38, maker-scaffold9047-snap-gene-0.13, maker-scaffold1098-snap-gene-3.36, augustus_masked-scaffold3102-abinit-gene-0.9, maker-scaffold5345-snap-gene-0.43, augustus_masked-scaffold389-abinit-gene-1.7, maker-scaffold4585-augustus-gene-1.32, snap_masked-scaffold2532-abinit-gene-1.13, maker-scaffold1813-snap-gene-1.34, maker-scaffold3283-snap-gene-0.49, maker-scaffold636-snap-gene-2.28, maker-scaffold2790-augustus-gene-1.34, maker-scaffold4846-augustus-gene-0.15, maker-scaffold828-snap-gene-0.60,
maker-scaffold6718-augustus-gene-0.15, maker-scaffold3227-augustus-gene-0.34, snap_masked-scaffold25-abinit-gene-1.19, snap_masked-scaffold1822-abinit-gene-1.30, maker-scaffold5075-augustus-gene-0.35, maker-scaffold11304-snap-gene-0.9, snap_masked-scaffold1904-abinit-gene-0.26, maker-scaffold4955-augustus-gene-0.13, maker-scaffold2004-augustus-gene-1.25, maker-scaffold2910-snap-gene-0.35, snap_masked-scaffold9387-abinit-gene-0.10, maker-scaffold4838-augustus-gene-0.26, maker-scaffold4520-augustus-gene-1.28, maker-scaffold6707-augustus-gene-0.20, augustus_masked-scaffold449-abinit-gene-0.5, maker-scaffold6671-snap-gene-2.31, snap_masked-scaffold6769-abinit-gene-0.20, maker-scaffold1599-snap-gene-0.28, maker-scaffold8075-snap-gene-0.17, maker-scaffold1533-snap-gene-0.23, maker-scaffold16127-augustus-gene-0.3, maker-scaffold4482-augustus-gene-0.18, maker-scaffold16056-augustus-gene-0.14, augustus_masked-scaffold6384-abinit-gene-0.4, maker-scaffold8851-augustus-gene-0.14,
snap_masked-scaffold5804-abinit-gene-0.41, augustus_masked-scaffold8-abinit-gene-0.3, augustus_masked-scaffold8819-abinit-gene-0.0, maker-scaffold5186-snap-gene-0.27, maker-scaffold7856-snap-gene-0.35, maker-scaffold3270-augustus-gene-0.39, augustus_masked-C8478255-abinit-gene-0.0, maker-scaffold10562-augustus-gene-0.8, maker-scaffold1810-snap-gene-0.19, maker-scaffold16029-snap-gene-0.20, augustus_masked-scaffold10585-abinit-gene-0.6, maker-scaffold2509-augustus-gene-0.31, maker-scaffold3373-snap-gene-0.51, maker-scaffold1232-snap-gene-0.30, maker-scaffold4159-snap-gene-0.21, snap_masked-scaffold12170-abinit-gene-0.11, maker-scaffold2033-augustus-gene-0.35, maker-scaffold1931-snap-gene-1.43, augustus_masked-scaffold1239-abinit-gene-0.6, maker-scaffold404-snap-gene-6.42, maker-scaffold4662-snap-gene-1.39, maker-scaffold1667-augustus-gene-0.39, maker-scaffold665-augustus-gene-0.33, maker-scaffold1587-snap-gene-0.31, maker-scaffold3695-snap-gene-0.27,
maker-scaffold5093-augustus-gene-0.23, maker-scaffold2600-augustus-gene-0.27, maker-scaffold3641-snap-gene-0.23, maker-scaffold5890-augustus-gene-0.4, maker-scaffold4451-augustus-gene-2.49, snap_masked-scaffold4682-abinit-gene-0.16, maker-scaffold401-snap-gene-0.34, maker-scaffold5009-augustus-gene-0.37, maker-scaffold2348-snap-gene-0.20, maker-scaffold640-snap-gene-0.29, maker-scaffold4977-snap-gene-1.30, maker-scaffold721-augustus-gene-0.29, snap_masked-scaffold1145-abinit-gene-0.12, maker-scaffold1245-augustus-gene-0.27, maker-scaffold1433-augustus-gene-0.21, maker-scaffold13740-snap-gene-0.19, augustus_masked-scaffold35-abinit-gene-1.3, maker-scaffold9006-augustus-gene-0.24, maker-scaffold606-augustus-gene-0.17, maker-scaffold593-snap-gene-0.23, maker-scaffold1894-snap-gene-0.43, snap_masked-scaffold6351-abinit-gene-0.20, maker-scaffold1039-augustus-gene-0.43, maker-scaffold4609-snap-gene-0.57, augustus_masked-scaffold11197-abinit-gene-0.1,
maker-scaffold6556-augustus-gene-0.23, maker-scaffold7075-augustus-gene-0.20, maker-scaffold4585-snap-gene-2.26, maker-scaffold6266-snap-gene-0.31, maker-scaffold2779-augustus-gene-1.53, maker-scaffold3091-snap-gene-2.45, maker-scaffold212-snap-gene-1.34, augustus_masked-C8321503-abinit-gene-0.0, snap_masked-scaffold6740-abinit-gene-0.26, maker-scaffold1303-augustus-gene-1.20, maker-scaffold1327-augustus-gene-3.33, maker-scaffold935-snap-gene-0.34, snap_masked-scaffold12589-abinit-gene-0.4, maker-scaffold9546-snap-gene-0.7, maker-scaffold10582-snap-gene-0.34, maker-scaffold8112-augustus-gene-0.23, maker-scaffold1979-snap-gene-0.35, maker-scaffold11238-augustus-gene-0.8, maker-scaffold6158-augustus-gene-0.41, maker-scaffold1341-augustus-gene-0.26, snap_masked-scaffold190-abinit-gene-0.25, maker-scaffold2729-snap-gene-1.22, maker-C8519931-snap-gene-0.3, maker-scaffold1464-augustus-gene-0.46, maker-scaffold14600-augustus-gene-0.19,
maker-scaffold781-snap-gene-1.40, snap_masked-scaffold13341-abinit-gene-0.4, maker-scaffold6037-augustus-gene-0.3, augustus_masked-scaffold955-abinit-gene-1.11, maker-scaffold1365-snap-gene-1.57, maker-scaffold2909-augustus-gene-0.28, snap_masked-scaffold21-abinit-gene-3.24, maker-scaffold1750-augustus-gene-2.28, maker-scaffold699-snap-gene-2.36, maker-scaffold3040-augustus-gene-0.36, maker-scaffold4426-snap-gene-0.24, maker-scaffold82-snap-gene-0.31, maker-scaffold1429-augustus-gene-0.29, maker-scaffold4370-snap-gene-0.20, augustus_masked-C8355291-abinit-gene-0.0, maker-scaffold4589-snap-gene-0.36, maker-scaffold2640-augustus-gene-0.38, augustus_masked-scaffold58-abinit-gene-0.8, maker-scaffold1952-snap-gene-0.46, maker-scaffold2107-augustus-gene-1.13, augustus_masked-scaffold712-abinit-gene-0.3, maker-scaffold6995-snap-gene-0.10, maker-scaffold6823-snap-gene-0.37, maker-scaffold3548-augustus-gene-2.50, maker-scaffold2236-augustus-gene-2.17,
maker-scaffold2194-snap-gene-2.14, maker-scaffold5743-augustus-gene-0.10, maker-scaffold2113-snap-gene-0.47, maker-scaffold16564-augustus-gene-0.15, maker-scaffold6970-snap-gene-0.7, maker-scaffold3117-snap-gene-0.37, maker-scaffold6986-augustus-gene-0.39, maker-scaffold1387-snap-gene-0.45, maker-scaffold1093-snap-gene-1.7, maker-scaffold3628-snap-gene-0.44, augustus_masked-scaffold651-abinit-gene-0.9, maker-scaffold5256-snap-gene-0.22, maker-scaffold105-snap-gene-2.70, maker-scaffold5884-augustus-gene-0.30, maker-scaffold6208-snap-gene-0.31, maker-scaffold324-augustus-gene-0.26, augustus_masked-scaffold6445-abinit-gene-0.4, maker-scaffold2327-snap-gene-0.28, maker-scaffold6631-snap-gene-0.34, maker-scaffold779-snap-gene-0.33, maker-scaffold2028-snap-gene-0.30, maker-scaffold906-snap-gene-0.53, maker-scaffold8816-augustus-gene-0.37, maker-scaffold3014-snap-gene-0.31, snap_masked-scaffold11158-abinit-gene-0.14,
maker-scaffold4400-snap-gene-0.22, maker-scaffold2530-augustus-gene-0.37, maker-scaffold1315-augustus-gene-1.6, maker-scaffold9611-augustus-gene-0.26, snap_masked-scaffold12988-abinit-gene-0.10, maker-scaffold1384-snap-gene-0.22, augustus_masked-scaffold368-abinit-gene-1.5, augustus_masked-scaffold7073-abinit-gene-0.4, maker-scaffold174-augustus-gene-0.26, maker-scaffold3039-snap-gene-1.34, maker-scaffold3724-snap-gene-0.63, maker-scaffold10604-snap-gene-0.29, maker-scaffold6518-snap-gene-1.40, snap_masked-scaffold8225-abinit-gene-0.32, maker-scaffold1515-augustus-gene-0.27, maker-scaffold4893-snap-gene-0.43, snap_masked-scaffold8951-abinit-gene-0.22, maker-scaffold6599-augustus-gene-0.15, augustus_masked-scaffold4106-abinit-gene-1.12, maker-scaffold682-snap-gene-1.33, snap_masked-scaffold1477-abinit-gene-0.8, maker-scaffold5383-augustus-gene-0.37, maker-scaffold3234-augustus-gene-0.55, maker-scaffold11940-augustus-gene-0.15, maker-scaffold2694-snap-gene-0.38,
maker-scaffold4482-augustus-gene-0.16, snap_masked-scaffold7909-abinit-gene-0.10, maker-scaffold2654-snap-gene-1.42, augustus_masked-scaffold1425-abinit-gene-0.2, maker-scaffold566-augustus-gene-0.31, maker-scaffold781-snap-gene-2.45, maker-scaffold4339-snap-gene-0.44, maker-scaffold395-snap-gene-1.23, maker-scaffold682-snap-gene-0.55, maker-scaffold782-augustus-gene-1.31, augustus_masked-scaffold8336-abinit-gene-0.0, snap_masked-scaffold3524-abinit-gene-1.24, maker-scaffold585-snap-gene-1.71, maker-scaffold1084-snap-gene-0.32, maker-scaffold6953-augustus-gene-0.37, maker-scaffold2840-augustus-gene-0.29, maker-scaffold1886-snap-gene-0.42, maker-scaffold2443-augustus-gene-3.51, maker-scaffold2500-augustus-gene-0.29, maker-scaffold3267-augustus-gene-0.27, maker-scaffold10115-augustus-gene-0.12, maker-scaffold5201-augustus-gene-0.18, maker-scaffold4515-augustus-gene-1.24, augustus_masked-scaffold4752-abinit-gene-2.1, maker-scaffold389-augustus-gene-2.35,
snap_masked-scaffold11867-abinit-gene-0.9, maker-scaffold1093-snap-gene-0.49, augustus_masked-scaffold11836-abinit-gene-0.3, maker-scaffold1362-augustus-gene-1.34, maker-scaffold4696-snap-gene-2.43, maker-scaffold1197-snap-gene-1.52, snap_masked-scaffold7079-abinit-gene-0.17, augustus_masked-scaffold11-abinit-gene-2.5, maker-scaffold3971-augustus-gene-0.60, maker-scaffold1341-augustus-gene-1.40, maker-scaffold2055-snap-gene-0.44, maker-scaffold1993-augustus-gene-0.33, maker-scaffold1515-augustus-gene-0.30, maker-scaffold2056-snap-gene-0.37, maker-scaffold1420-snap-gene-0.38, maker-scaffold4640-augustus-gene-0.24, maker-scaffold1281-snap-gene-0.39, maker-scaffold5853-snap-gene-0.20, snap_masked-scaffold616-abinit-gene-0.28, snap_masked-scaffold1375-abinit-gene-0.12, maker-scaffold48-augustus-gene-3.43, maker-scaffold1483-augustus-gene-1.33, maker-scaffold4230-snap-gene-1.34, maker-scaffold2638-snap-gene-1.46, maker-scaffold1871-snap-gene-0.15,
maker-scaffold4538-snap-gene-0.15, maker-scaffold942-snap-gene-2.43, maker-scaffold4337-augustus-gene-0.35, maker-scaffold531-augustus-gene-0.22, maker-scaffold15752-snap-gene-0.14, maker-scaffold3591-augustus-gene-0.32, snap_masked-scaffold14396-abinit-gene-0.18, snap_masked-scaffold585-abinit-gene-0.18, maker-scaffold1757-augustus-gene-1.45, maker-scaffold716-augustus-gene-0.11, maker-scaffold6146-augustus-gene-0.23, snap_masked-scaffold6108-abinit-gene-0.8, maker-scaffold5565-snap-gene-1.17, maker-scaffold14756-snap-gene-0.6, maker-scaffold7109-snap-gene-0.32, maker-scaffold7871-snap-gene-0.28, maker-scaffold4661-augustus-gene-0.19, maker-scaffold4122-snap-gene-1.47, maker-scaffold10187-augustus-gene-0.37, maker-scaffold5437-snap-gene-0.24, maker-scaffold3091-augustus-gene-1.42, maker-scaffold3591-snap-gene-1.47, maker-scaffold8886-snap-gene-0.25, maker-scaffold15414-augustus-gene-0.9, maker-scaffold21433-augustus-gene-0.7,
maker-scaffold3250-snap-gene-1.30, snap_masked-scaffold6775-abinit-gene-0.36, augustus_masked-scaffold2449-abinit-gene-0.0, maker-scaffold16157-augustus-gene-0.9, maker-scaffold1632-snap-gene-0.43, augustus_masked-scaffold6096-abinit-gene-0.0, maker-scaffold1535-snap-gene-1.56, maker-scaffold1156-augustus-gene-0.36, augustus_masked-scaffold5012-abinit-gene-0.0, snap_masked-scaffold589-abinit-gene-1.6, maker-scaffold6374-augustus-gene-0.25, maker-scaffold3839-snap-gene-0.23, augustus_masked-scaffold8268-abinit-gene-0.4, augustus_masked-scaffold4642-abinit-gene-0.0, snap_masked-scaffold9036-abinit-gene-0.13, snap_masked-scaffold2891-abinit-gene-0.11, augustus_masked-scaffold3102-abinit-gene-0.8, maker-scaffold3749-snap-gene-0.42, maker-scaffold2552-snap-gene-0.42, maker-scaffold2045-augustus-gene-3.45, augustus_masked-scaffold11577-abinit-gene-0.0, snap_masked-scaffold11304-abinit-gene-0.5, maker-scaffold8362-snap-gene-0.11, maker-scaffold10471-snap-gene-0.28, snap_masked-scaffold115-abinit-gene-0.24,
maker-scaffold5926-augustus-gene-0.39, maker-scaffold561-snap-gene-1.58, augustus_masked-scaffold2904-abinit-gene-0.9, maker-scaffold4621-augustus-gene-1.17, snap_masked-scaffold150-abinit-gene-0.19, maker-scaffold4349-augustus-gene-2.43, maker-scaffold373-snap-gene-1.59, maker-scaffold4392-snap-gene-1.18, maker-scaffold5042-augustus-gene-0.45, maker-scaffold2975-snap-gene-3.39, maker-scaffold4570-augustus-gene-0.31, maker-scaffold21051-snap-gene-0.4, maker-scaffold5350-snap-gene-0.56, maker-scaffold449-snap-gene-1.42, maker-scaffold1476-snap-gene-1.42, maker-scaffold5680-augustus-gene-0.11, maker-scaffold3872-augustus-gene-0.11, maker-scaffold5675-snap-gene-0.40, augustus_masked-scaffold1795-abinit-gene-1.7, maker-scaffold11836-augustus-gene-0.38, maker-scaffold2244-augustus-gene-2.28, maker-scaffold4485-augustus-gene-0.15
